# Cell division > cell cycle organisation > sister chromatid separation > spindle assembly checkpoint machinery > checkpoint protein (RAD17)

Organism: Oryza sativa Japonica Group
Source: MapMan bin assignment (MapMan store resource 541)

Genes assigned to this bin (1):
- LOC4332326 (uncharacterized LOC4332326)

Identifier: 13.2.5.5.8
Parent bin: Cell division > cell cycle organisation > sister chromatid separation > spindle assembly checkpoint machinery
